Organism: Ceratophyllum demersum
Source: MapMan bin assignment (PLAZA 5.0)

Genes assigned to this bin (2):
- CDE05G0545
- CDE05G3305

MapMan bin: Cellular respiration > oxidative phosphorylation > NADH dehydrogenase complex > non-core modules > alpha subcomplex > component NDUFA5
Identifier: 2.4.1.4.1.4
Parent bin: Cellular respiration > oxidative phosphorylation > NADH dehydrogenase complex > non-core modules > alpha subcomplex
